UDP-N-acetyl-alpha-D-glucosamine biosynthesis in Candidatus Accumulibacter aalborgensis

Class: Nucleotide-sugar biosynthesis. Proteins placed by automatic annotation (unreviewed entries).

Sub-pathway: UDP-N-acetyl-alpha-D-glucosamine from N-acetyl-alpha-D-glucosamine 1-phosphate
Step 1 of 1: UDP-N-acetylglucosamine diphosphorylase (EC 2.7.7.23); glucosamine-1-phosphate N-acetyltransferase (EC 2.3.1.157). Genes: glmU (ACCAA_100053, A0A1A8XG64)
  N-acetyl-alpha-D-glucosamine 1-phosphate + UTP + H(+) = UDP-N-acetyl-alpha-D-glucosamine + diphosphate [RHEA:13509]
  alpha-D-glucosamine 1-phosphate + acetyl-CoA = N-acetyl-alpha-D-glucosamine 1-phosphate + CoA + H(+) [RHEA:13725]
